EMBL GEMs Kluyvera ascorbata ATCC 33433: Transport, Outer Membrane Porin (part 2 of 2)
Organism: Kluyvera ascorbata ATCC 33433
255 reactions and 19 genes.
The model file names no subsystems; reactions are grouped by the subsystem or pathway that their identifiers have in BiGG, VMH, KEGG or MetaCyc, so a group may be only a fragment of its pathway.

reaction | equation | compartment | EC | gene rule | PMID
Glycolate transport via diffusion (extracellular to periplasm) | Glycolate [extracellular space] <-> Glycolate [periplasm] | several | - | WP_035892416.1 or WP_035892630.1 or WP_035895269.1 or WP_035896572.1 or WP_072011410.1 | -
Glycerol transport via diffusion (extracellular to periplasm) | Glycerol [extracellular space] <-> Glycerol [periplasm] | several | - | WP_035892416.1 or WP_035892630.1 or WP_035893103.1 or WP_035894952.1 or WP_035895269.1 or WP_035896572.1 or WP_072011410.1 | -
Glycine transport via diffusion (extracellular to periplasm) | Glycine [extracellular space] <-> Glycine [periplasm] | several | - | WP_035892416.1 or WP_035892630.1 or WP_035895269.1 or WP_035896572.1 or WP_072011410.1 | -
GMP transport via diffusion (extracellular to periplasm) | GMP [extracellular space] <-> GMP [periplasm] | several | - | WP_035892416.1 or WP_035892630.1 or WP_035895269.1 or WP_035896572.1 or WP_072011410.1 | -
Guanosine transport via diffusion (extracellular to periplasm) | Guanosine [extracellular space] <-> Guanosine [periplasm] | several | - | WP_035892416.1 or WP_035892630.1 or WP_035895269.1 or WP_035896572.1 or WP_072011410.1 | -
Glutathione transport via diffusion (extracellular to periplasm) | Reduced glutathione [extracellular space] <-> Reduced glutathione [periplasm] | several | - | WP_035892416.1 or WP_035892630.1 or WP_035895269.1 or WP_035896572.1 or WP_072011410.1 | -
GTP transport via diffusion (extracellular to periplasm) | GTP [extracellular space] <-> GTP [periplasm] | several | - | WP_035892416.1 or WP_035892630.1 or WP_035895269.1 or WP_035896572.1 or WP_072011410.1 | -
Hydrogen peroxide transport via diffusion (external) | Hydrogen peroxide [extracellular space] <-> Hydrogen peroxide [periplasm] | several | - | WP_035892416.1 or WP_035892630.1 or WP_035895269.1 or WP_035896572.1 or WP_072011410.1 | -
H2O transport via diffusion (extracellular to periplasm) | H2O [extracellular space] <-> H2O [periplasm] | several | - | WP_035892416.1 or WP_035892630.1 or pal [WP_035892735_1] or WP_035893103.1 or WP_035894952.1 or WP_035895269.1 or WP_035896572.1 or WP_072011352.1 or WP_072011410.1 (can also be spontaneous) | -
H2s transport via diffusion (extracellular to periplasm) | Hydrogen sulfide [extracellular space] <-> Hydrogen sulfide [periplasm] | several | - | WP_035892416.1 or WP_035892630.1 or WP_035895269.1 or WP_035896572.1 or WP_072011410.1 | -
Hydrogen transport via diffusion (extracellular to periplasm) | H2 [extracellular space] <-> H2 [periplasm] | several | - | WP_035892416.1 or WP_035892630.1 or WP_035893103.1 or WP_035894952.1 or WP_035895269.1 or WP_035896572.1 or WP_072011410.1 | -
3-hydroxycinnamic acid transport via diffusion (extracellular to periplasm) | 3-hydroxycinnamic acid [extracellular space] <-> 3-hydroxycinnamic acid [periplasm] | several | - | WP_035892416.1 or WP_035892630.1 or WP_035895269.1 or WP_035896572.1 or WP_072011410.1 | -
Mercury (Hg+2) transport via diffusion (extracellular to periplasm) | Hg2+ [extracellular space] <-> Hg2+ [periplasm] | several | - | WP_035892416.1 or WP_035892630.1 or WP_035895269.1 or WP_035896572.1 or WP_072011410.1 | -
L-histidine transport via diffusion (extracellular to periplasm) | L-Histidine [extracellular space] <-> L-Histidine [periplasm] | several | - | WP_035892416.1 or WP_035892630.1 or WP_035895269.1 or WP_035896572.1 or WP_072011410.1 | -
L-homoserine transport via diffusion (extracellular to periplasm) | L-Homoserine [extracellular space] <-> L-Homoserine [periplasm] | several | - | WP_035892416.1 or WP_035892630.1 or WP_035895269.1 or WP_035896572.1 or WP_072011410.1 | -
3-(3-hydroxyphenyl)propionate transport via diffusion (extracellular to periplasm) | 3-(3-hydroxy-phenyl)propionate [extracellular space] <-> 3-(3-hydroxy-phenyl)propionate [periplasm] | several | - | WP_035892416.1 or WP_035892630.1 or WP_035895269.1 or WP_035896572.1 or WP_072011410.1 | -
Proton transport via diffusion (extracellular to periplasm) | H+ [extracellular space] <-> H+ [periplasm] | several | - | WP_035892416.1 or WP_035892630.1 or WP_035893103.1 or WP_035894952.1 or WP_035895269.1 or WP_035896572.1 or WP_072011410.1 | -
Hexanoate transport via diffusion (extracellular to periplasm) | Hexanoate (n-C6:0) [extracellular space] <-> Hexanoate (n-C6:0) [periplasm] | several | - | WP_035892416.1 or WP_035892630.1 or WP_035895269.1 or WP_035896572.1 or WP_072011410.1 | -
Hypoxanthine transport via diffusion (extracellular to periplasm) | Hypoxanthine [extracellular space] <-> Hypoxanthine [periplasm] | several | - | WP_035892416.1 or WP_035892630.1 or WP_035893103.1 or WP_035894952.1 or WP_035895269.1 or WP_035896572.1 or WP_072011410.1 | -
L-idonate transport via diffusion (extracellular to periplasm) | L-Idonate [extracellular space] <-> L-Idonate [periplasm] | several | - | WP_035892416.1 or WP_035892630.1 or WP_035895269.1 or WP_035896572.1 or WP_072011410.1 | -
L-isoleucine transport via diffusion (extracellular to periplasm) | L-Isoleucine [extracellular space] <-> L-Isoleucine [periplasm] | several | - | WP_035892416.1 or WP_035892630.1 or WP_035893103.1 or WP_035894952.1 or WP_035895269.1 or WP_035896572.1 or WP_072011410.1 | -
IMP transport via diffusion (extracellular to periplasm) | IMP [extracellular space] <-> IMP [periplasm] | several | - | WP_035892416.1 or WP_035892630.1 or WP_035895269.1 or WP_035896572.1 or WP_072011410.1 | -
Indole transport via diffusion (extracellular to periplasm) | Indole [extracellular space] <-> Indole [periplasm] | several | - | WP_035892416.1 or WP_035892630.1 or WP_035895269.1 or WP_035896572.1 or WP_072011410.1 | -
Inositol transport via diffusion (extracellular to periplasm) | Myo-Inositol [extracellular space] <-> Myo-Inositol [periplasm] | several | - | WP_035892416.1 or WP_035892630.1 or WP_035895269.1 or WP_035896572.1 or WP_072011410.1 | -
Isethionate transport via diffusion (extracellular to periplasm) | Isethionic acid [extracellular space] <-> Isethionic acid [periplasm] | several | - | WP_035892416.1 or WP_035892630.1 or WP_035893103.1 or WP_035894952.1 or WP_035895269.1 or WP_035896572.1 or WP_072011410.1 | -
Potassium transport via diffusion (extracellular to periplasm) | Potassium [extracellular space] <-> Potassium [periplasm] | several | - | WP_035892416.1 or WP_035892630.1 or WP_035893103.1 or WP_035894952.1 or WP_035895269.1 or WP_035896572.1 or WP_072011410.1 | -
L-alanyl-D-glutamate transport via diffusion (extracellular to periplasm) | L-alanine-D-glutamate [extracellular space] <-> L-alanine-D-glutamate [periplasm] | several | - | WP_035892630.1 or WP_035895269.1 or WP_035896572.1 | -
L-alanyl-L-glutamate transport via diffusion (extracellular to periplasm) | L-alanine-L-glutamate [extracellular space] <-> L-alanine-L-glutamate [periplasm] | several | - | WP_035892630.1 or WP_035895269.1 or WP_035896572.1 | -
Lactose transport via diffusion (extracellular to periplasm) | Lactose [extracellular space] <-> Lactose [periplasm] | several | - | WP_035892416.1 or WP_035892630.1 or WP_035895269.1 or WP_035896572.1 or WP_072011410.1 | -
L-leucine transport via diffusion (extracellular to periplasm) | L-Leucine [extracellular space] <-> L-Leucine [periplasm] | several | - | WP_035892416.1 or WP_035892630.1 or WP_035893103.1 or WP_035894952.1 or WP_035895269.1 or WP_035896572.1 or WP_072011410.1 | -
Lipoate transport via diffusion (extracellular to periplasm) | Lipoate [extracellular space] <-> Lipoate [periplasm] | several | - | WP_035892630.1 or WP_035895269.1 or WP_035896572.1 | -
L-lactate transport via diffusion (extracellular to periplasm) | L-Lactate [extracellular space] <-> L-Lactate [periplasm] | several | - | WP_035892416.1 or WP_035892630.1 or WP_035895269.1 or WP_035896572.1 or WP_072011410.1 | -
L-lysine transport via diffusion (extracellular to periplasm) | L-Lysine [extracellular space] <-> L-Lysine [periplasm] | several | - | WP_035891998.1 or WP_035892416.1 or WP_035892630.1 or WP_035893103.1 or WP_035894952.1 or WP_035895269.1 or WP_035896572.1 or WP_072011410.1 | -
L-Lyxose transport via diffusion (extracellular to periplasm) | L-Lyxose [extracellular space] <-> L-Lyxose [periplasm] | several | - | WP_035892416.1 or WP_035892630.1 or WP_035895269.1 or WP_035896572.1 or WP_072011410.1 | -
D-Malate transport via diffusion (extracellular to periplasm) | D-Malate [extracellular space] <-> D-Malate [periplasm] | several | - | WP_035892416.1 or WP_035892630.1 or WP_035895269.1 or WP_035896572.1 or WP_072011410.1 | -
Malate transport via diffusion (extracellular to periplasm) | L-Malate [extracellular space] <-> L-Malate [periplasm] | several | - | WP_035892416.1 or WP_035892630.1 or WP_035895269.1 or WP_035896572.1 or WP_072011410.1 | -
Mannose 6-phosphate transport via diffusion (extracellular to periplasm) | D-Mannose 6-phosphate [extracellular space] <-> D-Mannose 6-phosphate [periplasm] | several | - | WP_035892416.1 or WP_035892630.1 or WP_035895269.1 or WP_035896572.1 or WP_072011410.1 | -
2-O-alpha-mannosyl-D-glycerate transport via diffusion (extracellular to periplasm) | 2(alpha-D-Mannosyl)-D-glycerate [extracellular space] <-> 2(alpha-D-Mannosyl)-D-glycerate [periplasm] | several | - | WP_035892416.1 or WP_035892630.1 or WP_035895269.1 or WP_035896572.1 or WP_072011410.1 | -
D-mannose transport via diffusion (extracellular to periplasm) | D-Mannose [extracellular space] <-> D-Mannose [periplasm] | several | - | WP_035892416.1 or WP_035892630.1 or WP_035895269.1 or WP_035896572.1 or WP_072011410.1 | -
Melibiose transport via diffusion (extracellular to periplasm) | Melibiose [extracellular space] <-> Melibiose [periplasm] | several | - | WP_035892416.1 or WP_035892630.1 or WP_035895269.1 or WP_035896572.1 or WP_072011410.1 | -
Methanol transport via diffusion (extracellular to periplasm) | Methanol [extracellular space] <-> Methanol [periplasm] | several | - | WP_035892630.1 or WP_035893103.1 or WP_035894952.1 or WP_035895269.1 or WP_035896572.1 | -
L-methionine S-oxide diffusion (extracellular) | L-Methionine Sulfoxide [extracellular space] <-> L-Methionine Sulfoxide [periplasm] | several | - | WP_035892416.1 or WP_035892630.1 or WP_035895269.1 or WP_035896572.1 or WP_072011410.1 | -
L-methionine R-oxide diffusion (extracellular) | L-methionine-R-sulfoxide [extracellular space] <-> L-methionine-R-sulfoxide [periplasm] | several | - | WP_035892416.1 or WP_035892630.1 or WP_035895269.1 or WP_035896572.1 or WP_072011410.1 | -
L-methionine transport via diffusion (extracellular to periplasm) | L-Methionine [extracellular space] <-> L-Methionine [periplasm] | several | - | WP_035892416.1 or WP_035892630.1 or WP_035895269.1 or WP_035896572.1 or WP_072011410.1 | -
Magnesium (Mg+2) transport via diffusion (extracellular to periplasm) | Magnesium [extracellular space] <-> Magnesium [periplasm] | several | - | WP_035892416.1 or WP_035892630.1 or WP_035893103.1 or WP_035894952.1 or WP_035895269.1 or WP_035896572.1 or WP_072011410.1 | -
Minocycline transport via diffusion (extracellular to periplasm) | Minocycline [extracellular space] <-> Minocycline [periplasm] | several | - | WP_035892630.1 or WP_035895269.1 or WP_035896572.1 | -
S-methyl-L-methionine transport via diffusion (extracellular to periplasm) | S-Methyl-L-methionine [extracellular space] <-> S-Methyl-L-methionine [periplasm] | several | - | WP_035892416.1 or WP_035892630.1 or WP_035895269.1 or WP_035896572.1 or WP_072011410.1 | -
Mannitol transport via diffusion (extracellular to periplasm) | D-Mannitol [extracellular space] <-> D-Mannitol [periplasm] | several | - | WP_035892416.1 or WP_035892630.1 or WP_035895269.1 or WP_035896572.1 or WP_072011410.1 | -
Manganese (Mn+2) transport via diffusion (extracellular to periplasm) | Mn2+ [extracellular space] <-> Mn2+ [periplasm] | several | - | WP_035892416.1 or WP_035892630.1 or WP_035893103.1 or WP_035894952.1 or WP_035895269.1 or WP_035896572.1 or WP_072011410.1 | -
Molybdate transport via diffusion (extracellular to periplasm) | Molybdate [extracellular space] <-> Molybdate [periplasm] | several | - | WP_035892416.1 or WP_035892630.1 or WP_035893103.1 or WP_035894952.1 or WP_035895269.1 or WP_035896572.1 or WP_072011410.1 | -
Methanesulfonate transport via diffusion (extracellular to periplasm) | Methanesulfonate [extracellular space] <-> Methanesulfonate [periplasm] | several | - | WP_035892416.1 or WP_035892630.1 or WP_035893103.1 or WP_035894952.1 or WP_035895269.1 or WP_035896572.1 or WP_072011410.1 | -
Nitrious oxide transport via diffusion (extracellular to periplasm) | Nitrous oxide [extracellular space] <-> Nitrous oxide [periplasm] | several | - | WP_035892416.1 or WP_035892630.1 or WP_035895269.1 or WP_035896572.1 or WP_072011410.1 | -
Nicotinic acid transport via diffusion (extracellular to periplasm) | Nicotinate [extracellular space] <-> Nicotinate [periplasm] | several | - | WP_035892416.1 or WP_035892630.1 or WP_035895269.1 or WP_035896572.1 or WP_072011410.1 | -
Sodium transport via diffusion (extracellular to periplasm) | Sodium [extracellular space] <-> Sodium [periplasm] | several | - | WP_035892416.1 or WP_035892630.1 or WP_035893103.1 or WP_035894952.1 or WP_035895269.1 or WP_035896572.1 or WP_072011410.1 | -
Ammonia transport via diffusion (extracellular to periplasm) | Ammonium [extracellular space] <-> Ammonium [periplasm] | several | - | WP_035892416.1 or WP_035892630.1 or WP_035893103.1 or WP_035894952.1 or WP_035895269.1 or WP_035896572.1 or WP_072011410.1 (can also be spontaneous) | -
Nickel transport via diffusion (extracellular to periplasm) | Nickel [extracellular space] <-> Nickel [periplasm] | several | - | WP_035892416.1 or WP_035892630.1 or WP_035893103.1 or WP_035894952.1 or WP_035895269.1 or WP_035896572.1 or WP_072011410.1 | -
NMN transport via diffusion (extracellular to periplasm) | NMN [extracellular space] <-> NMN [periplasm] | several | - | WP_035892416.1 or WP_035892630.1 or WP_035895269.1 or WP_035896572.1 or WP_072011410.1 | -
Nitrite transport via diffusion (extracellular to periplasm) | Nitrite [extracellular space] <-> Nitrite [periplasm] | several | - | WP_035892416.1 or WP_035892630.1 or WP_035893103.1 or WP_035894952.1 or WP_035895269.1 or WP_035896572.1 or WP_072011410.1 | -
Nitrate transport via diffusion (extracellular to periplasm) | Nitrate [extracellular space] <-> Nitrate [periplasm] | several | - | WP_035892416.1 or WP_035892630.1 or WP_035893103.1 or WP_035894952.1 or WP_035895269.1 or WP_035896572.1 or WP_072011410.1 | -
Nitric oxide transport via diffusion (extracellular to periplasm) | Nitric oxide [extracellular space] <-> Nitric oxide [periplasm] | several | - | WP_035892416.1 or WP_035892630.1 or WP_035895269.1 or WP_035896572.1 or WP_072011410.1 | -
Oxygen transport via diffusion (extracellular to periplasm) | O2 [extracellular space] <-> O2 [periplasm] | several | - | WP_035892416.1 or WP_035892630.1 or WP_035895269.1 or WP_035896572.1 or WP_072011410.1 | -
Oxaloacetate transport via diffusion extracellular to periplasm | Oxaloacetate [extracellular space] <-> Oxaloacetate [periplasm] | several | 5.3.2.2 | WP_035892630.1 or WP_035894024.1 or WP_035895269.1 or WP_035895641.1 or WP_035896572.1 | -
Octanoate transport via diffusion (extracellular to periplasm) | Octanoate (n-C8:0) [extracellular space] <-> Octanoate (n-C8:0) [periplasm] | several | - | WP_035892416.1 or WP_035892630.1 or WP_035895269.1 or WP_035896572.1 or WP_072011410.1 | -
Ornithine transport via diffusion (extracellular to periplasm) | Ornithine [extracellular space] <-> Ornithine [periplasm] | several | - | WP_035892416.1 or WP_035892630.1 or WP_035895269.1 or WP_035896572.1 or WP_072011410.1 | -
Orotate transport via diffusion (extracellular to periplasm) | Orotate [extracellular space] <-> Orotate [periplasm] | several | - | WP_035892416.1 or WP_035892630.1 or WP_035895269.1 or WP_035896572.1 or WP_072011410.1 | -
Phenethylacetaldehyde transport via diffusion (extracellular to periplasm) | Phenylacetaldehyde [extracellular space] <-> Phenylacetaldehyde [periplasm] | several | - | WP_035892416.1 or WP_035892630.1 or WP_035895269.1 or WP_035896572.1 or WP_072011410.1 | -
Phenethylamine transport via diffusion (extracellular to periplasm) | Phenethylamine [extracellular space] <-> Phenethylamine [periplasm] | several | - | WP_035892416.1 or WP_035892630.1 or WP_035895269.1 or WP_035896572.1 or WP_072011410.1 | -
L-phenylalanine transport via diffusion (extracellular to periplasm) | L-Phenylalanine [extracellular space] <-> L-Phenylalanine [periplasm] | several | - | WP_035892416.1 or WP_035892630.1 or WP_035895269.1 or WP_035896572.1 or WP_072011410.1 | -
Phosphate transport via diffusion (extracellular to periplasm) | Phosphate [extracellular space] <-> Phosphate [periplasm] | several | - | WP_035892416.1 or WP_035892630.1 or WP_035893103.1 or WP_035894952.1 or WP_035895269.1 or WP_035896572.1 or WP_072011410.1 | -
Pantothenate transport via diffusion (extracellular to periplasm) | (R)-Pantothenate [extracellular space] <-> (R)-Pantothenate [periplasm] | several | - | WP_035892416.1 or WP_035892630.1 or WP_035895269.1 or WP_035896572.1 or WP_072011410.1 | -
Propanal transport via diffusion (extracellular to periplasm) | Propanal [extracellular space] <-> Propanal [periplasm] | several | - | WP_035892416.1 or WP_035892630.1 or WP_035895269.1 or WP_035896572.1 or WP_072011410.1 | -
Propionate transport via diffusion | Propionate (n-C3:0) [extracellular space] <-> Propionate (n-C3:0) [periplasm] | several | - | WP_035892416.1 or WP_035892630.1 or WP_035893103.1 or WP_035894952.1 or WP_035895269.1 or WP_035896572.1 or WP_072011410.1 | -
3-phenylpropionate transport via diffusion (extracellular to periplasm) | Phenylpropanoate [extracellular space] <-> Phenylpropanoate [periplasm] | several | - | WP_035892416.1 or WP_035892630.1 or WP_035895269.1 or WP_035896572.1 or WP_072011410.1 | -
Phosphonate transport via diffusion (extracellular to periplasm) | Phosphonate [extracellular space] <-> Phosphonate [periplasm] | several | - | WP_035892416.1 or WP_035892630.1 or WP_035895269.1 or WP_035896572.1 or WP_072011410.1 | -
L-Prolinylglycine transport via diffusion (extracellular to periplasm) | L-Prolinylglycine [extracellular space] <-> L-Prolinylglycine [periplasm] | several | - | WP_035892416.1 or WP_035892630.1 or WP_035895269.1 or WP_035896572.1 or WP_072011410.1 | -
L-proline transport via diffusion (extracellular to periplasm) | L-Proline [extracellular space] <-> L-Proline [periplasm] | several | - | WP_035892416.1 or WP_035892630.1 or WP_035895269.1 or WP_035896572.1 or WP_072011410.1 | -
Phospho-L-serine transport via diffusion (extracellular to periplasm) | O-Phospho-L-serine [extracellular space] <-> O-Phospho-L-serine [periplasm] | several | - | WP_035892416.1 or WP_035892630.1 or WP_035895269.1 or WP_035896572.1 or WP_072011410.1 | -
Putrescine transport via diffusion (extracellular to periplasm) | Putrescine [extracellular space] <-> Putrescine [periplasm] | several | - | WP_035892416.1 or WP_035892630.1 or WP_035895269.1 or WP_035896572.1 or WP_072011410.1 | -
Pyruvate transport via diffusion (extracellular to periplasm) | Pyruvate [extracellular space] <-> Pyruvate [periplasm] | several | - | WP_035892416.1 or WP_035892630.1 or WP_035893103.1 or WP_035894952.1 or WP_035895269.1 or WP_035896572.1 or WP_072011410.1 | -
Quinate transport via diffusion (extracellular to periplasm) | Quinate [extracellular space] <-> Quinate [periplasm] | several | - | WP_035892630.1 or WP_035895269.1 or WP_035896572.1 | -
Ribose 5-phosphate transport via diffusion (extracellular to periplasm) | Alpha-D-Ribose 5-phosphate [extracellular space] <-> Alpha-D-Ribose 5-phosphate [periplasm] | several | - | WP_035892416.1 or WP_035892630.1 or WP_035895269.1 or WP_035896572.1 or WP_072011410.1 | -
Raffinose transport transport via diffusion extracellular to periplasm | Raffinose [extracellular space] <-> Raffinose [periplasm] | several | - | WP_035892630.1 or WP_035894024.1 or WP_035895269.1 or WP_035895641.1 or WP_035896572.1 or WP_035896775.1 | -
Ribose transport via diffusion (extracellular to periplasm) | D-Ribose [extracellular space] <-> D-Ribose [periplasm] | several | - | WP_035892416.1 or WP_035892630.1 or WP_035895269.1 or WP_035896572.1 or WP_072011410.1 | -
L-rhamnose transport via diffusion (extracellular to periplasm) | L-Rhamnose [extracellular space] <-> L-Rhamnose [periplasm] | several | - | WP_035892416.1 or WP_035892630.1 or WP_035895269.1 or WP_035896572.1 or WP_072011410.1 | -
Salicin transport transport via diffusion extracellular to periplasm | Salicin [extracellular space] <-> Salicin [periplasm] | several | - | WP_035892630.1 or WP_035894024.1 or WP_035895269.1 or WP_035895641.1 or WP_035896572.1 or WP_035896775.1 | -
L-serine transport via diffusion (extracellular to periplasm) | L-Serine [extracellular space] <-> L-Serine [periplasm] | several | - | WP_035892416.1 or WP_035892630.1 or WP_035895269.1 or WP_035896572.1 or WP_072011410.1 | -
Shikimate transport via diffusion (extracellular to periplasm) | Shikimate [extracellular space] <-> Shikimate [periplasm] | several | - | WP_035892416.1 or WP_035892630.1 or WP_035895269.1 or WP_035896572.1 or WP_072011410.1 | -
Sulfite transport via diffusion (extracellular to periplasm) | Sulfite [extracellular space] <-> Sulfite [periplasm] | several | - | WP_035892416.1 or WP_035892630.1 or WP_035893103.1 or WP_035894952.1 or WP_035895269.1 or WP_035896572.1 or WP_072011410.1 | -
Sulfate transport via diffusion (extracellular to periplasm) | Sulfate [extracellular space] <-> Sulfate [periplasm] | several | - | WP_035892416.1 or WP_035892630.1 or WP_035893103.1 or WP_035894952.1 or WP_035895269.1 or WP_035896572.1 or WP_072011410.1 | -
Spermidine transport via diffusion (extracellular to periplasm) | Spermidine [extracellular space] <-> Spermidine [periplasm] | several | - | WP_035892416.1 or WP_035892630.1 or WP_035895269.1 or WP_035896572.1 or WP_072011410.1 | -
Succinate transport via diffusion (extracellular to periplasm) | Succinate [extracellular space] <-> Succinate [periplasm] | several | - | WP_035892416.1 or WP_035892630.1 or WP_035895269.1 or WP_035896572.1 or WP_072011410.1 | -
Sucrose transport transport via diffusion (extracellular to periplasm) | Sucrose [extracellular space] <-> Sucrose [periplasm] | several | - | WP_003029587.1 or WP_035892630.1 or WP_035895269.1 or WP_035896572.1 | -
Sucrose transport via permease | Sucrose [periplasm] -> Sucrose [cytosol] | several | - | WP_035891599.1 or MY052_RS08715 [WP_035894853_1] | -
Sulfoaceate transport via diffusion (extracellular to periplasm) | Sulfoacetate [extracellular space] <-> Sulfoacetate [periplasm] | several | - | WP_035892416.1 or WP_035892630.1 or WP_035893103.1 or WP_035894952.1 or WP_035895269.1 or WP_035896572.1 or WP_072011410.1 | -
D Tagatose transport via diffusion extracellular to periplasm | D-Tagatose [extracellular space] <-> D-Tagatose [periplasm] | several | - | WP_035892630.1 or WP_035894024.1 or WP_035895269.1 or WP_035895641.1 or WP_035896572.1 | -
D-tartrate transport via diffusion (extracellular to periplasm) | D-tartrate [extracellular space] <-> D-tartrate [periplasm] | several | - | WP_035892630.1 or WP_035895269.1 or WP_035896572.1 | -
Tartrate transport via diffusion (extracellular to periplasm) | L-tartrate [extracellular space] <-> L-tartrate [periplasm] | several | - | WP_035892416.1 or WP_035892630.1 or WP_035895269.1 or WP_035896572.1 or WP_072011410.1 | -
Taurine transport via diffusion (extracellular to periplasm) | Taurine [extracellular space] <-> Taurine [periplasm] | several | - | WP_035892416.1 or WP_035892630.1 or WP_035893103.1 or WP_035894952.1 or WP_035895269.1 or WP_035896572.1 or WP_072011410.1 | -
Thiocyanate transport via diffusion (extracellular to periplasm) | Thiocyanate [extracellular space] <-> Thiocyanate [periplasm] | several | - | WP_035892416.1 or WP_035892630.1 or WP_035895269.1 or WP_035896572.1 or WP_072011410.1 | -
Tetrathionate transport via diffusion extracellular to periplasm | Tetrathionate [extracellular space] <-> Tetrathionate [periplasm] | several | - | WP_035892630.1 or WP_035894024.1 or WP_035895269.1 or WP_035895641.1 or WP_035896572.1 | -
Thymidine transport via diffusion (extracellular to periplasm) | Thymidine [extracellular space] <-> Thymidine [periplasm] | several | - | WP_035892416.1 or WP_035892630.1 or WP_035895269.1 or WP_035896572.1 or WP_072011410.1 | -
Thiamine transport via diffusion (extracellular to periplasm) | Thiamin [extracellular space] <-> Thiamin [periplasm] | several | - | WP_035892416.1 or WP_035892630.1 or WP_035895269.1 or WP_035896572.1 or WP_072011410.1 | -
Phospho-L-threonine transport via diffusion (extracellular to periplasm) | L-Threonine O-3-phosphate [extracellular space] <-> L-Threonine O-3-phosphate [periplasm] | several | - | WP_035892416.1 or WP_035892630.1 or WP_035895269.1 or WP_035896572.1 or WP_072011410.1 | -
L-threonine transport via diffusion (extracellular to periplasm) | L-Threonine [extracellular space] <-> L-Threonine [periplasm] | several | - | WP_035892416.1 or WP_035892630.1 or WP_035895269.1 or WP_035896572.1 or WP_072011410.1 | -
Thymine transport via diffusion (extracellular to periplasm) | Thymine [extracellular space] <-> Thymine [periplasm] | several | - | WP_035892416.1 or WP_035892630.1 or WP_035895269.1 or WP_035896572.1 or WP_072011410.1 | -
Trimethylamine N-oxide transport via diffusion (extracellular to periplasm) | Trimethylamine N-oxide [extracellular space] <-> Trimethylamine N-oxide [periplasm] | several | - | WP_035892416.1 or WP_035892630.1 or WP_035895269.1 or WP_035896572.1 or WP_072011410.1 | -
Trimethylamine transport via diffusion (extracellular to periplasm) | Trimethylamine [extracellular space] <-> Trimethylamine [periplasm] | several | - | WP_035892416.1 or WP_035892630.1 or WP_035895269.1 or WP_035896572.1 or WP_072011410.1 | -
Trehalose transport via diffusion (extracellular to periplasm) | Trehalose [extracellular space] <-> Trehalose [periplasm] | several | - | WP_035892416.1 or WP_035892630.1 or WP_035895269.1 or WP_035896572.1 or WP_072011410.1 | -
L-tryptophan transport via diffusion (extracellular to periplasm) | L-Tryptophan [extracellular space] <-> L-Tryptophan [periplasm] | several | - | WP_035892416.1 or WP_035892630.1 or WP_035895269.1 or WP_035896572.1 or WP_072011410.1 | -
Thiosulfate transport via diffusion (extracellular to periplasm) | Thiosulfate [extracellular space] <-> Thiosulfate [periplasm] | several | - | WP_035892416.1 or WP_035892630.1 or WP_035893103.1 or WP_035894952.1 or WP_035895269.1 or WP_035896572.1 or WP_072011410.1 | -
Tetracycline transport via diffusion (extracellular to periplasm) | Tetracycline [extracellular space] <-> Tetracycline [periplasm] | several | - | WP_035892630.1 or WP_035895269.1 or WP_035896572.1 | -
Tyramine transport via diffusion (extracellular to periplasm) | Tyramine [extracellular space] <-> Tyramine [periplasm] | several | - | WP_035892416.1 or WP_035892630.1 or WP_035895269.1 or WP_035896572.1 or WP_072011410.1 | -
Phopho-L-tyrosine transport via diffusion (extracellular to periplasm) | Phosphotyrosine [extracellular space] <-> Phosphotyrosine [periplasm] | several | - | WP_035892416.1 or WP_035892630.1 or WP_035895269.1 or WP_035896572.1 or WP_072011410.1 | -
L-tyrosine transport via diffusion (extracellular to periplasm) | L-Tyrosine [extracellular space] <-> L-Tyrosine [periplasm] | several | - | WP_035892416.1 or WP_035892630.1 or WP_035895269.1 or WP_035896572.1 or WP_072011410.1 | -
UDP-N-acetyl-D-glucosamine transport via diffusion (extracellular to periplasm) | UDP-N-acetyl-D-glucosamine [extracellular space] <-> UDP-N-acetyl-D-glucosamine [periplasm] | several | - | WP_035892416.1 or WP_035892630.1 or WP_035895269.1 or WP_035896572.1 or WP_072011410.1 | -
UDP-N-acetyl-D-galactosamine transport via diffusion (extracellular to periplasm) | UDP-N-acetyl-D-galactosamine [extracellular space] <-> UDP-N-acetyl-D-galactosamine [periplasm] | several | - | WP_035892416.1 or WP_035892630.1 or WP_035895269.1 or WP_035896572.1 or WP_072011410.1 | -
UDPgalactose transport via diffusion (extracellular to periplasm) | UDPgalactose [extracellular space] <-> UDPgalactose [periplasm] | several | - | WP_035892416.1 or WP_035892630.1 or WP_035895269.1 or WP_035896572.1 or WP_072011410.1 | -
UDP-D-glucuronate transport via diffusion (extracellular to periplasm) | UDP-D-glucuronate [extracellular space] <-> UDP-D-glucuronate [periplasm] | several | - | WP_035892416.1 or WP_035892630.1 or WP_035895269.1 or WP_035896572.1 or WP_072011410.1 | -
UDPglucose transport via diffusion (extracellular to periplasm) | UDPglucose [extracellular space] <-> UDPglucose [periplasm] | several | - | WP_035892416.1 or WP_035892630.1 or WP_035895269.1 or WP_035896572.1 or WP_072011410.1 | -
UMP transport via diffusion (extracellular to periplasm) | UMP [extracellular space] <-> UMP [periplasm] | several | - | WP_035892416.1 or WP_035892630.1 or WP_035895269.1 or WP_035896572.1 or WP_072011410.1 | -
Uracil transport via diffusion (extracellular to periplasm) | Uracil [extracellular space] <-> Uracil [periplasm] | several | - | WP_035892416.1 or WP_035892630.1 or WP_035895269.1 or WP_035896572.1 or WP_072011410.1 | -
Urea transport via diffusion (extracellular to periplasm) | Urea [extracellular space] <-> Urea [periplasm] | several | - | WP_035892416.1 or WP_035892630.1 or WP_035895269.1 or WP_035896572.1 or WP_072011410.1 | -
L-valine transport via diffusion (extracellular to periplasm) | L-Valine [extracellular space] <-> L-Valine [periplasm] | several | - | WP_035892416.1 or WP_035892630.1 or WP_035893103.1 or WP_035894952.1 or WP_035895269.1 or WP_035896572.1 or WP_072011410.1 | -
Xanthine transport via diffusion (extracellular to periplasm) | Xanthine [extracellular space] <-> Xanthine [periplasm] | several | - | WP_035892416.1 or WP_035892630.1 or WP_035895269.1 or WP_035896572.1 or WP_072011410.1 | -
XMP transport via diffusion (extracellular to periplasm) | Xanthosine 5'-phosphate [extracellular space] <-> Xanthosine 5'-phosphate [periplasm] | several | - | WP_035892416.1 or WP_035892630.1 or WP_035895269.1 or WP_035896572.1 or WP_072011410.1 | -
Xanthosine transport via diffusion (extracellular to periplasm) | Xanthosine [extracellular space] <-> Xanthosine [periplasm] | several | - | WP_035892416.1 or WP_035892630.1 or WP_035895269.1 or WP_035896572.1 or WP_072011410.1 | -
D-xylose transport via diffusion (extracellular to periplasm) | D-Xylose [extracellular space] <-> D-Xylose [periplasm] | several | - | WP_035892416.1 or WP_035892630.1 or WP_035895269.1 or WP_035896572.1 or WP_072011410.1 | -
Zinc (Zn+2) transport via diffusion (extracellular to periplasm) | Zinc [extracellular space] <-> Zinc [periplasm] | several | - | WP_035892416.1 or WP_035892630.1 or WP_035893103.1 or WP_035894952.1 or WP_035895269.1 or WP_035896572.1 or WP_072011410.1 | -